One subsystem of Gut microbiome atlas model msp_0320, a genome-scale metabolic model of unclassified Prevotella (metagenomic species pangenome msp_0320): 8 reactions.
The model file names no subsystems; reactions are grouped by the subsystem or pathway that their identifiers have in BiGG, VMH, KEGG or MetaCyc, so a group may be only a fragment of its pathway.

reaction | equation | compartment | EC | gene rule | PMID
4-Hydroxy-2-oxoglutarate glyoxylate-lyase | 4-Hydroxy-2-oxoglutarate -> Pyruvate + Glyoxalate | cytosol | 4.1.3.16, 4.1.1.3, 4.1.2.14 | - | -
Glycolate:NAD+ oxidoreductase | NADH + Glyoxalate + H+ -> NAD + Glycolate | cytosol | 1.1.1.26, 1.1.1.29 | - | -
(S)-2-Hydroxy-acid:oxygen 2-oxidoreductase | O2 + Glycolate -> H2O2 + Glyoxalate | cytosol | 1.1.3.15 | - | -
Formate:NAD+ oxidoreductase | NAD + Formate -> NADH + CO2 | cytosol | 1.2.1.2 | - | -
glycine synthase | NAD + Glycine + Tetrahydrofolate <-> NADH + CO2 + NH3 + 5-10-Methylenetetrahydrofolate | cytosol | 2.1.2.10 | - | -
glycolaldehyde:NAD+ oxidoreductase | H2O + NAD + Glycolaldehyde -> NADH + 2 H+ + Glycolate | cytosol | 1.2.1.21 | - | -
2-Phosphoglycolate phosphohydrolase | H2O + 2-Phosphoglycolate -> Phosphate + H+ + Glycolate | cytosol | 3.1.3.18 | - | -
L-Glutamate:ferredoxin oxidoreductase (transaminating) | 2-Oxoglutarate + L-Glutamine + 2 H+ + 2 Reducedferredoxin -> 2 L-Glutamate + 2 Oxidizedferredoxin | cytosol | 1.4.7.1 | - | -

Subsystem: Glyoxylate and dicarboxylate metabolism